pyrimidine deoxyribonucleotides dephosphorylation

Organism: Rhodobacter sphaeroides 2.4.1
Source: GCF_000012905Cyc 28.1 (computationally predicted pathway/genome database)

Identifier: PWY-7206
Pathway class: Metabolic Clusters; Pyrimidine Deoxyribonucleoside Degradation
Evidence: computational

Reactions in order:
1. 5-hydroxy-CTP + H2O => 5-hydroxy-CMP + diphosphate + H+ (EC 3.6.1; RXN-14188)
   no enzyme is linked to this step in the database
2. dUTP + H2O => H+ + dUMP + diphosphate (EC 3.6.1.23, 3.6.1.9; DUTP-PYROP-RXN)
   enzyme: putative pyrophosphatase, encoded by RSP_2912
   enzyme: deoxyuridine 5'-triphosphate nucleotidohydrolase, encoded by RSP_0598
3. dCTP + H2O => H+ + dCMP + diphosphate (EC 3.6.1.9, 3.6.1.12, 3.6.1.65; DCTP-PYROPHOSPHATASE-RXN)
   enzyme: putative pyrophosphatase, encoded by RSP_2912

Genes (2): RSP_2912, RSP_0598
